MapMan bin: Amino acid metabolism > degradation > methionine > methionine gamma-lyase
Species: Erigeron canadensis
Database: MapMan bin assignment (PLAZA 5.0)
Identifier: 4.2.9.1
Parent bin: Amino acid metabolism > degradation > methionine

Genes assigned to this bin (1):
- ECA246G1551
